One subsystem of phaeogem Laminaria digitata MALE, a genome-scale metabolic model of Laminaria digitata: 4 reactions and 9 genes.

1. GTP 7,8-8,9-dihydrolase
   GTP + H2O => H+ + formate + 7,8-dihydroneopterin 3'-triphosphate  (cytosol)
   Genes: (L_digitata_M_contig3667_5_1) or (L_digitata_M_contig3667_6_1) or (L_digitata_M_contig145954_1_1 and L_digitata_M_contig122799_1_1 and L_digitata_M_contig3667_6_1 and L_digitata_M_contig3667_5_1) or (L_digitata_M_contig145954_1_1 and L_digitata_M_contig122799_1_1 and L_digitata_M_contig3667_6_1)

2. dihydroneopterin triphosphate pyrophosphohydrolase
   7,8-dihydroneopterin 3'-triphosphate + H2O => diphosphate + H+ + 7,8-dihydroneopterin 3'-phosphate  (cytosol)
   Genes: (L_digitata_M_contig10974_4_1) or (L_digitata_M_contig57164_1_1) or (L_digitata_M_contig57164_1_1 and L_digitata_M_contig10974_4_1) or (L_digitata_M_contig72575_1_1)

3. 2-Amino-4-hydroxy-6-(D-erythro-1,2,3-trihydroxypropyl)-7,8-
   D-erythro-7,8-dihydroneopterin => glycolaldehyde + 6-(hydroxymethyl)-7,8-dihydropterin  (cytosol)
   Genes: (L_digitata_M_contig5997_1_1) or (L_digitata_M_contig123593_1_1)

4. ATP:2-amino-4-hydroxy-6-hydroxymethyl-7,8-dihydropteridine
   6-(hydroxymethyl)-7,8-dihydropterin + ATP => H+ + (7,8-dihydropterin-6-yl)methyl diphosphate + AMP  (cytosol)
   Genes: (L_digitata_M_contig5997_1_1) or (L_digitata_M_contig123593_1_1)

Genes: L_digitata_M_contig3667_5_1, L_digitata_M_contig3667_6_1, L_digitata_M_contig145954_1_1, L_digitata_M_contig122799_1_1, L_digitata_M_contig5997_1_1, L_digitata_M_contig123593_1_1, L_digitata_M_contig10974_4_1, L_digitata_M_contig57164_1_1, L_digitata_M_contig72575_1_1

Subsystem: 6-hydroxymethyl-dihydropterin diphosphate biosynthesis I